NDUFB3: predicted functional interactions
Reactome functional interaction network. Organism: Homo sapiens.

NDUFB3 has a predicted functional interaction (classifier score) with ATP5F1C (0.91), COX4I1 (0.92), COX5A (0.93), COX5B (0.93), COX6B1 (0.95), COX7A1 (0.89), COX7B (0.91), CYC1 (0.95), MT-ND4L (0.91), NDUFA4 (0.93), UQCR10 (0.93), UQCRB (0.90), UQCRC1 (0.95), UQCRFS1 (0.91), UQCRH (0.89).